Kel
Organism: Mus musculus (translated from human by orthology)
Modification: cleavage
Protein name: Kell blood group glycoprotein homolog

Substrates and sites (the sources may list a subunit or partner of the modifying enzyme):
- Edn3: Trp117 [SIGNOR; PMID 10438732]